Purine biosynthesis in Rhodobiaceae bacterium SMS8

Genome GCA_003330885.1 (Alphaproteobacteria); 17 of 20 orthologous groups present.

- PurF, Glutamine phosphoribosylpyrophosphate amidotransferase (COG0034; EC 2.4.2.14): RHODOSMS8_00670 (AWZ00223.1, 521 aa)
- PurD, Phosphoribosylamine-glycine ligase (COG0151; EC 6.3.4.13): RHODOSMS8_00177 (AWY99735.1, 427 aa)
- PurN, Folate-dependent phosphoribosylglycinamide formyltransferase (COG0299; EC 2.1.2.2): RHODOSMS8_00702 (AWZ00255.1, 215 aa)
- PurT, Formate-dependent phosphoribosylglycinamide formyltransferase (COG0027; EC 2.1.2.-): RHODOSMS8_01837 (AWZ01371.1, 398 aa)
- PurL1, Phosphoribosylformylglycinamidine (FGAM) synthase, synthetase domain (COG0046; EC 6.3.5.3): RHODOSMS8_01592 (AWZ01127.1, 737 aa)
- PurL2, Phosphoribosylformylglycinamidine (FGAM) synthase, glutamine amidotransferase domain (COG0047; EC 6.3.5.3): RHODOSMS8_01591 (AWZ01126.1, 222 aa)
- PurS, Phosphoribosylformylglycinamidine (FGAM) synthase, PurS subunit (COG1828; EC 6.3.5.3): RHODOSMS8_01590 (AWZ01125.1, 81 aa)
- PurM, Phosphoribosylaminoimidazole (AIR) synthetase (COG0150; EC 6.3.3.1): RHODOSMS8_00703 (AWZ00256.1, 364 aa)
- PurK, Phosphoribosylaminoimidazole carboxylase (NCAIR synthetase) (COG0026; EC 6.3.4.18): RHODOSMS8_02254 (AWZ01780.1, 379 aa)
- PurE, Phosphoribosylcarboxyaminoimidazole (NCAIR) mutase (COG0041; EC 5.4.99.18): RHODOSMS8_02253 (AWZ01779.1, 169 aa)
- PurC, Phosphoribosylaminoimidazole-succinocarboxamide (SAICAR) synthase (COG0152; EC 6.3.2.6): RHODOSMS8_01589 (AWZ01124.1, 255 aa)
- PurB, Adenylosuccinate lyase (COG0015; EC 4.3.2.2): RHODOSMS8_01584 (AWZ01119.1, 442 aa)
- PurH, Phosphoribosylaminoimidazolecarboxamide formyltransferase (AICAR transformylase) (COG0138; EC 2.1.2.3): RHODOSMS8_03015 (AWZ02526.1, 529 aa)
- PurA, Adenylosuccinate synthase (COG0104; EC 6.3.4.4): RHODOSMS8_02185 (AWZ01713.1, 430 aa)
- GuaB, IMP dehydrogenase/GMP reductase (COG0516; EC 1.1.1.205): RHODOSMS8_00650 (AWZ00203.1, 487 aa)
- GuaA1, GMP synthase, glutamine amidotransferase domain (COG0518; EC 6.3.5.2): RHODOSMS8_00652 (AWZ00205.1, 515 aa), RHODOSMS8_02767 (AWZ02282.1, 284 aa), RHODOSMS8_03765 (AWZ03263.1, 247 aa)
- GuaA2, GMP synthase, PP-ATPase domain/subunit (COG0519; EC 6.3.5.2): RHODOSMS8_00652 (AWZ00205.1, 515 aa)
Not found in this genome: PurU (COG0788), PurP (COG1759), PurO (COG3363)
